Organism: Solanum tuberosum
Source: MapMan bin assignment (Mercator4 v7, UniTato)

*(SRT1) (1):
Soltu.DM.07G027290

*(SRT2) (1):
Soltu.DM.04G005960

MapMan bin: Chromatin organisation > post-translational histone modification > histone acetylation > SIRTUIN-type histone deacetylase activities
Identifier: 11.3.2.5
Parent bin: Chromatin organisation > post-translational histone modification > histone acetylation
Child terms with annotated genes: Chromatin organisation > post-translational histone modification > histone acetylation > SIRTUIN-type histone deacetylase activities > histone deacetylase *(SRT1) (1); Chromatin organisation > post-translational histone modification > histone acetylation > SIRTUIN-type histone deacetylase activities > histone deacetylase *(SRT2) (1)
